Myo-inositol degradation into D-glucuronate in Dimorphilus gyrociliatus

Class: Polyol metabolism. Proteins placed by automatic annotation (unreviewed entries).

Sub-pathway: D-glucuronate from myo-inositol
Step 1 of 1: inositol oxygenase (EC 1.13.99.1). Genes: DGYR_LOCUS66 (A0A7I8V520)
  myo-inositol + O2 = D-glucuronate + H2O + H(+) [RHEA:23696]
